Peptidoglycan biosynthesis in Hymenobacter elongatus

Class: Cell wall biogenesis. Proteins placed by automatic annotation (unreviewed entries).

Member: D-alanine--D-alanine ligase (EC 6.3.2.4). Genes: ddl (E5J99_19305, A0A4Z0PG62)
  2 D-alanine + ATP = D-alanyl-D-alanine + ADP + phosphate + H(+) [RHEA:11224]
Member: UDP-N-acetylmuramate dehydrogenase (EC 1.3.1.98). Genes: murB (E5J99_10025, A0A4Z0PKK1)
  UDP-N-acetyl-alpha-D-muramate + NADP(+) = UDP-N-acetyl-3-O-(1-carboxyvinyl)-alpha-D-glucosamine + NADPH + H(+) [RHEA:12248]
Member: glutamate racemase (EC 5.1.1.3). Genes: murI (E5J99_04785, A0A4Z0PPM7)
  L-glutamate = D-glutamate [RHEA:12813]
Member: UDP-N-acetylmuramoyl-L-alanine--D-glutamate ligase (EC 6.3.2.9). Genes: murD (E5J99_15365, A0A4Z0PHY8)
  UDP-N-acetyl-alpha-D-muramoyl-L-alanine + D-glutamate + ATP = UDP-N-acetyl-alpha-D-muramoyl-L-alanyl-D-glutamate + ADP + phosphate + H(+) [RHEA:16429]
Member: UDP-N-acetylglucosamine 1-carboxyvinyltransferase (EC 2.5.1.7). Genes: murA (E5J99_01045, A0A4Z0PRN2)
  phosphoenolpyruvate + UDP-N-acetyl-alpha-D-glucosamine = UDP-N-acetyl-3-O-(1-carboxyvinyl)-alpha-D-glucosamine + phosphate [RHEA:18681]
Member: UDP-N-acetylmuramate--L-alanine ligase (EC 6.3.2.8). Genes: murC (E5J99_15380, A0A4Z0PHG2)
  UDP-N-acetyl-alpha-D-muramate + L-alanine + ATP = UDP-N-acetyl-alpha-D-muramoyl-L-alanine + ADP + phosphate + H(+) [RHEA:23372]
Member: UDP-N-acetylmuramoyl-L-alanyl-D-glutamate--2,6-diaminopimelate ligase (EC 6.3.2.13). Genes: murE (E5J99_15355, A0A4Z0PHG9)
  UDP-N-acetyl-alpha-D-muramoyl-L-alanyl-D-glutamate + meso-2,6-diaminopimelate + ATP = UDP-N-acetyl-alpha-D-muramoyl-L-alanyl-gamma-D-glutamyl-meso-2,6-diaminopimelate + ADP + phosphate + H(+) [RHEA:23676]
Member: peptidoglycan glycosyltransferase (EC 2.4.99.28). Genes: mtgA (E5J99_16205, A0A4Z0PJ83)
  [GlcNAc-(1->4)-Mur2Ac(oyl-L-Ala-gamma-D-Glu-L-Lys-D-Ala-D-Ala)](n)-di-trans,octa-cis-undecaprenyl diphosphate + beta-D-GlcNAc-(1->4)-Mur2Ac(oyl-L-Ala-gamma-D-Glu-L-Lys-D-Ala-D-Ala)-di-trans,octa-cis-undecaprenyl diphosphate = [GlcNAc-(1->4)-Mur2Ac(oyl-L-Ala-gamma-D-Glu-L-Lys-D-Ala-D-Ala)](n+1)-di-trans,octa-cis-undecaprenyl diphosphate + di-trans,octa-cis-undecaprenyl diphosphate + H(+) [RHEA:23708]
Member: UDP-N-acetylmuramoyl-tripeptide--D-alanyl-D-alanine ligase (EC 6.3.2.10). Genes: murF (E5J99_06210, A0A4Z0PMF5)
  D-alanyl-D-alanine + UDP-N-acetyl-alpha-D-muramoyl-L-alanyl-gamma-D-glutamyl-meso-2,6-diaminopimelate + ATP = UDP-N-acetyl-alpha-D-muramoyl-L-alanyl-gamma-D-glutamyl-meso-2,6-diaminopimeloyl-D-alanyl-D-alanine + ADP + phosphate + H(+) [RHEA:28374]
Member: phospho-N-acetylmuramoyl-pentapeptide-transferase (EC 2.7.8.13). Genes: mraY (E5J99_15360, A0A4Z0PIE2)
  UDP-N-acetyl-alpha-D-muramoyl-L-alanyl-gamma-D-glutamyl-meso-2,6-diaminopimeloyl-D-alanyl-D-alanine + di-trans,octa-cis-undecaprenyl phosphate = di-trans,octa-cis-undecaprenyl diphospho-N-acetyl-alpha-D-muramoyl-L-alanyl-D-glutamyl-meso-2,6-diaminopimeloyl-D-alanyl-D-alanine + UMP [RHEA:28386]
Member: undecaprenyldiphospho-muramoylpentapeptide beta-N-acetylglucosaminyltransferase (EC 2.4.1.227). Genes: murG (E5J99_15375, A0A4Z0PIP9)
  di-trans,octa-cis-undecaprenyl diphospho-N-acetyl-alpha-D-muramoyl-L-alanyl-D-glutamyl-meso-2,6-diaminopimeloyl-D-alanyl-D-alanine + UDP-N-acetyl-alpha-D-glucosamine = di-trans,octa-cis-undecaprenyl diphospho-[N-acetyl-alpha-D-glucosaminyl-(1->4)]-N-acetyl-alpha-D-muramoyl-L-alanyl-D-glutamyl-meso-2,6-diaminopimeloyl-D-alanyl-D-alanine + UDP + H(+) [RHEA:31227]
Other members. Genes: E5J99_18145 (A0A4Z0PFV1), E5J99_07510 (A0A4Z0PM05), E5J99_09690 (A0A4Z0PP14), E5J99_03310 (A0A4Z0PPJ0)
